Organism: Anaeromicropila populeti. Proteins placed by automatic annotation (unreviewed entries).

Member: acyl phosphate:glycerol-3-phosphate acyltransferase (EC 2.3.1.275). Genes: plsY (SAMN05661086_03117, A0A1I6L7B5)
  an acyl phosphate + sn-glycerol 3-phosphate = a 1-acyl-sn-glycero-3-phosphate + phosphate [RHEA:34075]
Member: phosphate acyltransferase (EC 2.3.1.274). Genes: plsX (SAMN05661086_02391, A0A1I6KG50)
  a fatty acyl-[ACP] + phosphate = an acyl phosphate + holo-[ACP] [RHEA:42292]

Pathway: phospholipid metabolism (lipid metabolism) in Anaeromicropila populeti.
